N-acetylmuramate degradation in Streptomyces genisteinicus

Class: Amino-sugar metabolism. Proteins placed by automatic annotation (unreviewed entries).

Member: N-acetylmuramic acid 6-phosphate etherase (EC 4.2.1.126). Genes: murQ (IAG43_13810, A0A7H0I3N1)
  N-acetyl-D-muramate 6-phosphate + H2O = N-acetyl-D-glucosamine 6-phosphate + (R)-lactate [RHEA:26410]
